L-ornithine biosynthesis II

Organism: Zea mays CML247
Source: MaizeGDB_E2P2_CML247 E2P2 pathway table (computationally predicted pathway/genome database)

Identifier: ARGININE-SYN4-PWY
Pathway class: L-Ornithine Biosynthesis
Evidence in the reference record: computational

Summary (from the reference record of this pathway):
General Background L-ornithine is an amino acid, but it is not a component of proteins nor is it coded for by DNA. In mammals, it plays a role in the urea cycle for the disposal of ammonia where it is synthesized from L-arginine by arginase 1. It is also a precursor of L-arginine synthesis in the urea cycle and nitric oxide biosynthesis II (mammals). The initial steps of ornithine biosynthesis in lower organisms proceeds either via N acetylated intermediates or the use of a dedicated carrier protein to protect the intermediates. This is presumed to prevent the spontaneous cyclization of glutamate derivatives, which leads to proline biosynthesis [PMID 12633501]. Indeed in mammals, L-glutamate-5-semialdehyde can spontaneously cyclize to (S)-1-pyrroline-5-carboxylate, an intermediate in L-proline biosynthesis I. In lower organisms that lack the nitric oxide biosynthesis II (mammals) and urea cycle, ornithine participates in the de novo biosynthesis of L-arginine. About this Pathway This pathway describes the de novo biosynthesis of L-ornithine from 2-oxoglutarate which occurs in the mitochondria. L-glutamate is formed from 2-oxoglutarate within the mitochondrial matrix by the mitochondrial glutamate dehydrogenases [PMID 8207021]. L-glutamate is then converted to L-glutamate-5-semialdehyde by mitochondrial δ-1-pyrroline-5-carboxylate synthase [PMID 8761662]. The conversion of L-glutamate-5-semialdehyde to L-ornithine occurs within the mitochondrial lumen by ornithine aminotransferase [PMID 2507357]. At this point, L-ornithine can enter either nitric oxide biosynthesis II (mammals) or urea cycle to synthesize L-arginine.

Steps:
1. NAD(P)H + 2-oxoglutarate + ammonium + H+ <=> NAD(P)+ + H2O + L-glutamate (EC 1.4.1.3; GLUTAMATE-DEHYDROGENASE-NADP+-RXN)
   enzyme: glutamate dehydrogenase [NAD(P)(+)], encoded by Zm00023ab062500, Zm00023ab440440
2. L-glutamate + ATP => γ-L-glutamyl 5-phosphate + ADP (EC 2.7.2.11; GLUTKIN-RXN)
   enzyme: glutamate 5-kinase, encoded by Zm00023ab189260, Zm00023ab298400, Zm00023ab358100, Zm00023ab378540
3. γ-L-glutamyl 5-phosphate + NADPH + H+ => L-glutamate 5-semialdehyde + phosphate + NADP+ (EC 1.2.1.41; GLUTSEMIALDEHYDROG-RXN)
   enzyme: glutamate-5-semialdehyde dehydrogenase, encoded by Zm00023ab189260, Zm00023ab298400, Zm00023ab358100, Zm00023ab378540
4. L-glutamate + L-glutamate 5-semialdehyde => L-ornithine + 2-oxoglutarate (EC 2.6.1.13; ORNITHINE-GLU-AMINOTRANSFERASE-RXN)
   enzyme: ornithine aminotransferase, encoded by Zm00023ab052310

Genes (7): Zm00023ab062500, Zm00023ab440440, Zm00023ab189260, Zm00023ab298400, Zm00023ab358100, Zm00023ab378540, Zm00023ab052310
